Organism: Pantoea rodasii. Proteins placed by automatic annotation (unreviewed entries).

Member: mannonate dehydratase (EC 4.2.1.8). Genes: uxuA (PRCB_20645, A0A2M9W8M9), uxuA (PRCB_01945, A0A2M9WIQ5)
  D-mannonate = 2-dehydro-3-deoxy-D-gluconate + H2O [RHEA:20097]
Member: glucuronate isomerase (EC 5.3.1.12). Genes: uxaC (PRCB_19895, A0A2M9W7K9), uxaC (PRCB_01935, A0A2M9WIS1)
  aldehydo-D-galacturonate = keto-D-tagaturonate [RHEA:27702]
  D-glucuronate = D-fructuronate [RHEA:13049]

Pathway: pentose and glucuronate interconversion (carbohydrate metabolism) in Pantoea rodasii.
